# Fructose and mannose metabolism - Flavihumibacter rivuli
KEGG pathway flv00051
Organism: Flavihumibacter rivuli (Prokaryotes > Bacteria > Bacteroidota > Flavihumibacter)
Projected from a reference pathway through KEGG orthologs, so not all of it need apply to this organism.
Class: Metabolism > Carbohydrate metabolism

[GDP-Man biosynthesis, Fru-6P => GDP-Man (module M01000, complete in this genome)]
1) D-Fructose 6-phosphate <=> D-Mannose 6-phosphate. D-Mannose 6-phosphate <=> D-Fructose 6-phosphate (R00772, EC 5.3.1.8). Catalysed by mannose-6-phosphate isomerase: manA (KJS94_01605).
2) D-Mannose 6-phosphate <=> D-Mannose 1-phosphate (R01818, EC 5.4.2.8). Catalysed by phosphomannomutase: glmM (KJS94_03620).
3) D-Mannose 1-phosphate => GDP-mannose. GTP + D-Mannose 1-phosphate <=> Diphosphate + GDP-mannose (R00885, EC 2.7.7.13). Catalysed by mannose-1-phosphate guanylyltransferase: KJS94_13440.

[GDP-L-Fuc biosynthesis, GDP-Man => GDP-L-Fuc (module M01016, complete in this genome)]
1) GDP-mannose => GDP-4-dehydro-6-deoxy-D-mannose. GDP-mannose <=> GDP-4-dehydro-6-deoxy-D-mannose + H2O (R00888, EC 4.2.1.47). Catalysed by GDPmannose 4,6-dehydratase: gmd (KJS94_16600).
2) GDP-4-dehydro-6-deoxy-D-mannose => GDP-L-fucose. GDP-L-fucose + NADP+ <=> GDP-4-dehydro-6-deoxy-D-mannose + NADPH + H+ (R05692, EC 1.1.1.271). Catalysed by GDP-L-fucose synthase: KJS94_16605.

[Further reactions]
* D-Fructose => D-Fructose 6-phosphate. ATP + D-Fructose <=> ADP + D-Fructose 6-phosphate (R00760, EC 2.7.1.4). Catalysed by fructokinase: KJS94_08825, KJS94_17265.
* D-Fructose 6-phosphate => D-Fructose 1,6-bisphosphate. ATP + D-Fructose 6-phosphate <=> ADP + D-Fructose 1,6-bisphosphate (R00756, EC 2.7.1.11). Catalysed by 6-phosphofructokinase 1: pfkA (KJS94_04245); 6-phosphofructokinase 2: KJS94_13150.
* D-Fructose 1,6-bisphosphate => D-Fructose 6-phosphate. D-Fructose 1,6-bisphosphate + H2O <=> D-Fructose 6-phosphate + Orthophosphate (R00762, EC 3.1.3.11). Catalysed by fructose-1,6-bisphosphatase I: fbp (KJS94_06400).
* D-Fructose 1,6-bisphosphate <=> D-Glyceraldehyde 3-phosphate. D-Fructose 1,6-bisphosphate <=> Glycerone phosphate + D-Glyceraldehyde 3-phosphate (R01068, EC 4.1.2.13). Catalysed by fructose-bisphosphate aldolase, class II: fbaA (KJS94_00870); fructose-bisphosphate aldolase, class I: KJS94_00865.
* D-Glyceraldehyde 3-phosphate <=> Glycerone phosphate (R01015, EC 5.3.1.1). Catalysed by triosephosphate isomerase (TIM): tpiA (KJS94_04905).
* D-Fructose 1-phosphate <=> Glycerone phosphate + D-Glyceraldehyde (R02568, EC 4.1.2.13). Catalysed by fructose-bisphosphate aldolase, class II: fbaA; fructose-bisphosphate aldolase, class I: KJS94_00865.
* Fructan => D-Fructose. Fructan(n+1) + H2O <=> D-Fructose + Fructan(n) (R00879, EC 3.2.1.80). Catalysed by fructan beta-fructosidase: KJS94_07785.
* L-Rhamnose <=> L-Rhamnulose (R02437, EC 5.3.1.14). Catalysed by L-rhamnose isomerase / sugar isomerase: KJS94_11845.
* alpha-D-Glucose <=> D-Fructose (R00878, EC 5.3.1.5). Catalysed by xylose isomerase: xylA (KJS94_09900).
* D-Allose 6-phosphate <=> D-Allulose 6-phosphate (R09030, EC 5.3.1.6). Catalysed by ribose 5-phosphate isomerase B: rpiB (KJS94_13880).
* L-Fucono-1,5-lactone => L-Fuconate. L-Fucono-1,5-lactone + H2O <=> L-Fuconate (R10689, EC 3.1.1.120). Catalysed by L-fucono-1,5-lactonase: KJS94_02125.
* beta-L-Fucopyranose => L-Fucono-1,5-lactone. beta-L-Fucopyranose + NADP+ <=> L-Fucono-1,5-lactone + NADPH + H+ (R13105, EC 1.1.1.435). Catalysed by L-fucose dehydrogenase: KJS94_02130.
* D-Mannitol 1-phosphate <=> Mannitol. D-Mannitol 1-phosphate + H2O <=> Mannitol + Orthophosphate (R02167, EC 3.1.3.22). Catalysed by mannitol-1-/sugar-/sorbitol-6-phosphatase: KJS94_10060; mannitol-1-/sugar-/sorbitol-6-/2-deoxyglucose-6-phosphatase: hxpB (KJS94_01360).

[Compounds on the reference map, across all species]
D-Fructose 6-phosphate; D-Fructose; GDP-mannose; Glycerone phosphate; D-Glyceraldehyde 3-phosphate; D-Mannose; (S)-Lactate; L-Sorbose; alpha-D-Glucose; D-Mannose 6-phosphate; GDP-L-fucose; D-Fructose 1,6-bisphosphate; Mannitol; (S)-Lactaldehyde; Mannan; L-Rhamnose; D-Glyceraldehyde; D-Mannose 1-phosphate; D-Mannitol 1-phosphate; beta-D-Fructose 2,6-bisphosphate; D-Sorbitol; L-Rhamnulose; GDP-D-mannuronate; L-Fucose; D-Fructose 1-phosphate; Sorbitol 6-phosphate; L-Fuculose 1-phosphate; L-Rhamnulose 1-phosphate; GDP-4-dehydro-6-deoxy-D-mannose; Fructan; D-Allose; L-Fuconate; L-Fuculose; (Alginate)n; L-Rhamnonate; L-Rhamnofuranose; 1,4-beta-D-Mannan; Sorbose 1-phosphate; D-Allose 6-phosphate; GDP-6-deoxy-D-talose; L-Fucose 1-phosphate; L-Rhamnono-1,4-lactone; GDP-6-deoxy-D-mannose; beta-D-Fructose 2-phosphate; 2-Dehydro-3-deoxy-L-fuconate; 2-Dehydro-3-deoxy-L-rhamnonate; (beta-D-Mannuronate)n; Oligouronide with 4-deoxy-alpha-L-erythro-hex-4-enopyranuronosyl group; ADP-mannose; 2-(alpha-D-Mannosyl)-3-phosphoglycerate; 2-O-(alpha-D-Mannosyl)-D-glycerate; L-Fucono-1,5-lactone; D-Allulose 6-phosphate; 2,4-Diketo-3-deoxy-L-fuconate; beta-L-Fucopyranose

[Modules complete in this genome]
* GDP-L-Fuc biosynthesis, GDP-Man => GDP-L-Fuc (M01016)
* GDP-Man biosynthesis, Fru-6P => GDP-Man (M01000)

[Related pathways]
* Glycolysis / Gluconeogenesis; Galactose metabolism; Ascorbate and aldarate metabolism; Amino sugar and nucleotide sugar metabolism; Pyruvate metabolism
